Phenylpropanoid biosynthesis - Capsella rubella (pink shepherd's-purse)
KEGG pathway crb00940
Organism: Capsella rubella (pink shepherd's-purse) (Eukaryotes > Plants > Eudicots > Mustard family)
Derived from the reference map by orthology, which does not show that the pathway is active here.
Class: Metabolism > Biosynthesis of other secondary metabolites

Phenylpropanoids are a group of plant secondary metabolites derived from phenylalanine and having a wide variety of functions both as structural and signaling molecules. Phenylalanine is first converted to cinnamic acid by deamination. It is followed by hydroxylation and frequent methylation to generate coumaric acid and other acids with a phenylpropane (C6-C3) unit. Reduction of the CoA-activated carboxyl groups of these acids results in the corresponding aldehydes and alcohols. The alcohols are called monolignols, the starting compounds for biosynthesis of lignin.

Monolignol biosynthesis, phenylalanine/tyrosine => monolignol (module M00039, complete in this genome)
1. L-Phenylalanine => trans-Cinnamate. L-Phenylalanine <=> trans-Cinnamate + Ammonia (R00697, EC 4.3.1.24). Catalysed by phenylalanine ammonia-lyase: 17885805, 17889220, 17892444.
2. trans-Cinnamate => 4-Coumarate. trans-Cinnamate + [Reduced NADPH---hemoprotein reductase] + Oxygen <=> 4-Coumarate + [Oxidized NADPH---hemoprotein reductase] + H2O (R02253, EC 1.14.14.91). Catalysed by trans-cinnamate 4-monooxygenase: 17888026.
3. New starting compound: L-Tyrosine => 4-Coumarate. Reaction R00737. No gene is listed for this step.
4. 4-Coumarate => p-Coumaroyl-CoA. ATP + 4-Coumarate + CoA <=> AMP + Diphosphate + p-Coumaroyl-CoA (R01616, EC 6.2.1.12). Catalysed by 4-coumarate--CoA ligase: 17875950, 17880832, 17884387, 17890764, 17893854, 17895477, 17895671, 17899233.
5. p-Coumaroyl-CoA => 4-Hydroxycinnamyl aldehyde. 4-Hydroxycinnamyl aldehyde + CoA + NADP+ <=> p-Coumaroyl-CoA + NADPH + H+ (R01615, EC 1.2.1.44). Catalysed by cinnamoyl-CoA reductase: 17881229, 17894897, 17897690, 17898740.
6. 4-Hydroxycinnamyl aldehyde => 4-Coumaryl alcohol. 4-Hydroxycinnamyl aldehyde + NADPH + H+ <=> 4-Coumaryl alcohol + NADP+ (R07437, EC 1.1.1.195). Catalysed by cinnamyl-alcohol dehydrogenase: 17877561, 17878306, 17878934, 17879311, 17879974, 17888335, 17891448, 17894605; cinnamyl-alcohol dehydrogenase: 17889010, 17898064.
7. From the product of step 4: p-Coumaroyl-CoA => 4-Coumaroylshikimate. p-Coumaroyl-CoA + Shikimate <=> CoA + 4-Coumaroylshikimate (R02416, EC 2.3.1.133). Catalysed by shikimate O-hydroxycinnamoyltransferase: 17874809, 17891849, 17896925, 17897083, 17899594.
8. 4-Coumaroylshikimate => 5-O-Caffeoylshikimic acid. 4-Coumaroylshikimate + [Reduced NADPH---hemoprotein reductase] + Oxygen <=> 5-O-Caffeoylshikimic acid + [Oxidized NADPH---hemoprotein reductase] + H2O (R06582, EC 1.14.14.96). Catalysed by 5-O-(4-coumaroyl)-D-quinate 3'-monooxygenase: 17887658.
9. 5-O-Caffeoylshikimic acid => Caffeoyl-CoA. 5-O-Caffeoylshikimic acid + CoA <=> Caffeoyl-CoA + Shikimate (R07433, EC 2.3.1.133). Catalysed by shikimate O-hydroxycinnamoyltransferase: 17874809, 17891849, 17896925, 17897083, 17899594.
10. Caffeoyl-CoA => Feruloyl-CoA. S-Adenosyl-L-methionine + Caffeoyl-CoA <=> S-Adenosyl-L-homocysteine + Feruloyl-CoA (R01942, EC 2.1.1.104). Catalysed by caffeoyl-CoA O-methyltransferase: 17877590, 17877842, 17897946, 17900298.
11. Feruloyl-CoA => Coniferyl aldehyde. Coniferyl aldehyde + CoA + NADP+ <=> Feruloyl-CoA + NADPH + H+ (R02193, EC 1.2.1.44). Catalysed by cinnamoyl-CoA reductase: 17881229, 17894897, 17897690, 17898740.
12. Coniferyl aldehyde => Coniferyl alcohol. Coniferyl alcohol + NADP+ <=> Coniferyl aldehyde + NADPH + H+ (R02593, EC 1.1.1.195). Catalysed by cinnamyl-alcohol dehydrogenase: 17877561, 17878306, 17878934, 17879311, 17879974, 17888335, 17891448, 17894605; cinnamyl-alcohol dehydrogenase: 17889010, 17898064.
13. From the product of step 11: Coniferyl aldehyde => 5-Hydroxyconiferaldehyde. Coniferyl aldehyde + NADPH + H+ + Oxygen <=> 5-Hydroxyconiferaldehyde + NADP+ + H2O (R06572, EC 1.14.13.-). Catalysed by ferulate-5-hydroxylase: 17878895, 17880992.
14. 5-Hydroxyconiferaldehyde => Sinapoyl aldehyde. 5-Hydroxyconiferaldehyde + S-Adenosyl-L-methionine <=> Sinapoyl aldehyde + S-Adenosyl-L-homocysteine (R06576, EC 2.1.1.68). Catalysed by caffeic acid 3-O-methyltransferase / acetylserotonin O-methyltransferase / flavone 3'-O-methyltransferase: 17876808, 17896611.
15. Sinapoyl aldehyde => Sinapyl alcohol. Sinapyl alcohol + NADP+ <=> Sinapoyl aldehyde + NADPH + H+ (R03918, EC 1.1.1.195). Catalysed by cinnamyl-alcohol dehydrogenase: 17877561, 17878306, 17878934, 17879311, 17879974, 17888335, 17891448, 17894605; cinnamyl-alcohol dehydrogenase: 17889010, 17898064.

Further reactions
  trans-Cinnamate => Cinnamoyl-CoA. ATP + trans-Cinnamate + CoA <=> AMP + Diphosphate + Cinnamoyl-CoA (R02255, EC 6.2.1.12). Catalysed by 4-coumarate--CoA ligase: 17875950, 17880832, 17884387, 17890764, 17893854, 17895477, 17895671, 17899233.
  Cinnamoyl-CoA => Cinnamaldehyde. Cinnamaldehyde + CoA + NADP+ <=> Cinnamoyl-CoA + NADPH + H+ (R02506, EC 1.2.1.44). Catalysed by cinnamoyl-CoA reductase: 17881229, 17894897, 17897690, 17898740.
  Cinnamoyl-CoA => p-Coumaroyl-CoA. Cinnamoyl-CoA + [Reduced NADPH---hemoprotein reductase] + Oxygen <=> p-Coumaroyl-CoA + [Oxidized NADPH---hemoprotein reductase] + H2O (R08815, EC 1.14.14.91). Catalysed by trans-cinnamate 4-monooxygenase: 17888026.
  p-Coumaroyl-CoA => p-Coumaroyl quinic acid. p-Coumaroyl-CoA + Quinate <=> CoA + p-Coumaroyl quinic acid (R07432, EC 2.3.1.133). Catalysed by shikimate O-hydroxycinnamoyltransferase: 17874809, 17891849, 17896925, 17897083, 17899594.
  p-Coumaroyl quinic acid => Chlorogenate. p-Coumaroyl quinic acid + [Reduced NADPH---hemoprotein reductase] + Oxygen <=> Chlorogenate + [Oxidized NADPH---hemoprotein reductase] + H2O (R04342, EC 1.14.14.96). Catalysed by 5-O-(4-coumaroyl)-D-quinate 3'-monooxygenase: 17887658.
  Chlorogenate => Caffeoyl-CoA. Caffeoyl-CoA + Quinate <=> CoA + Chlorogenate (R01945, EC 2.3.1.133). Catalysed by shikimate O-hydroxycinnamoyltransferase: 17874809, 17891849, 17896925, 17897083, 17899594.
  Caffeoyl-CoA => Caffeic aldehyde. Caffeic aldehyde + CoA + NADP+ <=> Caffeoyl-CoA + NADPH + H+ (R01941, EC 1.2.1.44). Catalysed by cinnamoyl-CoA reductase: 17881229, 17894897, 17897690, 17898740.
  Caffeic aldehyde => Caffeyl alcohol. Caffeic aldehyde + NADPH + H+ <=> Caffeyl alcohol + NADP+ (R06571, EC 1.1.1.195). Catalysed by cinnamyl-alcohol dehydrogenase: 17877561, 17878306, 17878934, 17879311, 17879974, 17888335, 17891448, 17894605.
  Caffeyl alcohol => Coniferyl alcohol. Caffeyl alcohol + S-Adenosyl-L-methionine <=> Coniferyl alcohol + S-Adenosyl-L-homocysteine (R06575, EC 2.1.1.68). Catalysed by caffeic acid 3-O-methyltransferase / acetylserotonin O-methyltransferase / flavone 3'-O-methyltransferase: 17876808, 17896611.
  Coniferyl alcohol => Coniferin. UDP-glucose + Coniferyl alcohol <=> UDP + Coniferin (R02594, EC 2.4.1.111). Catalysed by coniferyl-alcohol glucosyltransferase: 17876247, 17887384.
  Coniferyl alcohol <=> Guaiacyl lignin (R02596, EC 1.11.1.7). Catalysed by peroxidase: 111830121, 111831248, 17874579, 17875484, 17875835, 17876006, 17876306, 17876461, 17876691, 17877123, 17877245, 17877267, 17877562, 17877873, 17878296, 17878479, 17878728, 17879415, 17879432, 17879449, 17879453, 17879584, 17879661, 17879669, 17879681, 17879832, 17879841, 17879884, 17880198, 17880959, 17880998, 17881221, 17881618, 17881792, 17881852, 17881916, 17882044, 17882400, 17882633, 17882987, 17883185, 17883229, 17883972, 17884153, 17884670, 17884950, 17885588, 17886154, 17886436, 17886527, 17886618, 17887474, 17887663, 17887959, 17888292, 17888460, 17888934, 17889555, 17889702, 17889733, 17889954, 17890723, 17890872, 17891378, 17892804, 17892932, 17893663, 17893915, 17894478, 17895398, 17896820, 17897014, 17897584, 17899141, 17899568, 17899888, 17900529, 17900805; peroxiredoxin 6: 17900650.
  Coniferyl alcohol => 5-Hydroxyconiferyl alcohol. Coniferyl alcohol + NADPH + H+ + Oxygen <=> 5-Hydroxyconiferyl alcohol + NADP+ + H2O (R06573, EC 1.14.13.-). Catalysed by ferulate-5-hydroxylase: 17878895, 17880992.
  5-Hydroxyconiferyl alcohol => Sinapyl alcohol. 5-Hydroxyconiferyl alcohol + S-Adenosyl-L-methionine <=> Sinapyl alcohol + S-Adenosyl-L-homocysteine (R06577, EC 2.1.1.68). Catalysed by caffeic acid 3-O-methyltransferase / acetylserotonin O-methyltransferase / flavone 3'-O-methyltransferase: 17876808, 17896611.
  Sinapyl alcohol => Syringin. UDP-glucose + Sinapyl alcohol <=> UDP + Syringin (R03605, EC 2.4.1.111). Catalysed by coniferyl-alcohol glucosyltransferase: 17876247, 17887384.
  Sinapyl alcohol <=> Syringyl lignin (R03919, EC 1.11.1.7). Catalysed by peroxidase: 111830121, 111831248, 17874579, 17875484, 17875835, 17876006, 17876306, 17876461, 17876691, 17877123, 17877245, 17877267, 17877562, 17877873, 17878296, 17878479, 17878728, 17879415, 17879432, 17879449, 17879453, 17879584, 17879661, 17879669, 17879681, 17879832, 17879841, 17879884, 17880198, 17880959, 17880998, 17881221, 17881618, 17881792, 17881852, 17881916, 17882044, 17882400, 17882633, 17882987, 17883185, 17883229, 17883972, 17884153, 17884670, 17884950, 17885588, 17886154, 17886436, 17886527, 17886618, 17887474, 17887663, 17887959, 17888292, 17888460, 17888934, 17889555, 17889702, 17889733, 17889954, 17890723, 17890872, 17891378, 17892804, 17892932, 17893663, 17893915, 17894478, 17895398, 17896820, 17897014, 17897584, 17899141, 17899568, 17899888, 17900529, 17900805; peroxiredoxin 6: 17900650.
  5-Hydroxyconiferyl alcohol <=> 5-Hydroxy-guaiacyl lignin (R07443, EC 1.11.1.7). Catalysed by peroxidase: 111830121, 111831248, 17874579, 17875484, 17875835, 17876006, 17876306, 17876461, 17876691, 17877123, 17877245, 17877267, 17877562, 17877873, 17878296, 17878479, 17878728, 17879415, 17879432, 17879449, 17879453, 17879584, 17879661, 17879669, 17879681, 17879832, 17879841, 17879884, 17880198, 17880959, 17880998, 17881221, 17881618, 17881792, 17881852, 17881916, 17882044, 17882400, 17882633, 17882987, 17883185, 17883229, 17883972, 17884153, 17884670, 17884950, 17885588, 17886154, 17886436, 17886527, 17886618, 17887474, 17887663, 17887959, 17888292, 17888460, 17888934, 17889555, 17889702, 17889733, 17889954, 17890723, 17890872, 17891378, 17892804, 17892932, 17893663, 17893915, 17894478, 17895398, 17896820, 17897014, 17897584, 17899141, 17899568, 17899888, 17900529, 17900805; peroxiredoxin 6: 17900650.
  Caffeic aldehyde => Coniferyl aldehyde. Caffeic aldehyde + S-Adenosyl-L-methionine <=> Coniferyl aldehyde + S-Adenosyl-L-homocysteine (R06574, EC 2.1.1.68). Catalysed by caffeic acid 3-O-methyltransferase / acetylserotonin O-methyltransferase / flavone 3'-O-methyltransferase: 17876808, 17896611.
  Coniferyl aldehyde => Ferulate. Coniferyl aldehyde + H2O + NAD+ <=> Ferulate + NADH + H+ (R05700, EC 1.2.1.68). Catalysed by coniferyl-aldehyde dehydrogenase: 17892119.
  Ferulate => Feruloyl-CoA. ATP + Ferulate + CoA <=> AMP + Diphosphate + Feruloyl-CoA (R02194, EC 6.2.1.12). Catalysed by 4-coumarate--CoA ligase: 17875950, 17880832, 17884387, 17890764, 17893854, 17895477, 17895671, 17899233.
  5-Hydroxyferuloyl-CoA => 5-Hydroxyconiferaldehyde. 5-Hydroxyferuloyl-CoA + NADPH + H+ <=> 5-Hydroxyconiferaldehyde + CoA + NADP+ (R06569, EC 1.2.1.44). Catalysed by cinnamoyl-CoA reductase: 17881229, 17894897, 17897690, 17898740.
  5-Hydroxyconiferaldehyde => 5-Hydroxyconiferyl alcohol. 5-Hydroxyconiferaldehyde + NADPH + H+ <=> 5-Hydroxyconiferyl alcohol + NADP+ (R06570, EC 1.1.1.195). Catalysed by cinnamyl-alcohol dehydrogenase: 17877561, 17878306, 17878934, 17879311, 17879974, 17888335, 17891448, 17894605; cinnamyl-alcohol dehydrogenase: 17889010, 17898064.
  5-Hydroxyferuloyl-CoA => Sinapoyl-CoA. 5-Hydroxyferuloyl-CoA + S-Adenosyl-L-methionine <=> Sinapoyl-CoA + S-Adenosyl-L-homocysteine (R06578, EC 2.1.1.104). Catalysed by caffeoyl-CoA O-methyltransferase: 17877590, 17877842, 17897946, 17900298.
  Sinapoyl-CoA => Sinapoyl aldehyde. Sinapoyl aldehyde + CoA + NADP+ <=> Sinapoyl-CoA + NADPH + H+ (R02220, EC 1.2.1.44). Catalysed by cinnamoyl-CoA reductase: 17881229, 17894897, 17897690, 17898740.
  Sinapoyl aldehyde => Sinapate. Sinapoyl aldehyde + NAD+ + H2O <=> Sinapate + NADH + H+ (R07441, EC 1.2.1.68). Catalysed by coniferyl-aldehyde dehydrogenase: 17892119.
  Sinapate => Sinapoyl-CoA. ATP + Sinapate + CoA <=> AMP + Diphosphate + Sinapoyl-CoA (R02221, EC 6.2.1.12). Catalysed by 4-coumarate--CoA ligase: 17875950, 17880832, 17884387, 17890764, 17893854, 17895477, 17895671, 17899233.
  Sinapate => 1-O-Sinapoyl-beta-D-glucose. UDP-glucose + Sinapate <=> UDP + 1-O-Sinapoyl-beta-D-glucose (R02380, EC 2.4.1.120). Catalysed by sinapate 1-glucosyltransferase: 17879085, 17879187, 17879316, 17893931.
  1-O-Sinapoyl-beta-D-glucose => Sinapine. D-Glucose + Sinapine <=> 1-O-Sinapoyl-beta-D-glucose + Choline (R03075, EC 2.3.1.91). Catalysed by serine carboxypeptidase-like 19: 17881755, 17892760.
  Sinapoyl aldehyde => Sinapate. Sinapoyl aldehyde + NADP+ + H2O <=> Sinapate + NADPH + H+ (R07442, EC 1.2.1.68). Catalysed by coniferyl-aldehyde dehydrogenase: 17892119.
  Ferulate => 5-Hydroxyferulic acid. Ferulate + NADPH + H+ + Oxygen <=> 5-Hydroxyferulic acid + NADP+ + H2O (R07440, EC 1.14.13.-). Catalysed by ferulate-5-hydroxylase: 17878895, 17880992.
  5-Hydroxyferulic acid => Sinapate. S-Adenosyl-L-methionine + 5-Hydroxyferulic acid <=> S-Adenosyl-L-homocysteine + Sinapate (R02379, EC 2.1.1.68). Catalysed by caffeic acid 3-O-methyltransferase / acetylserotonin O-methyltransferase / flavone 3'-O-methyltransferase: 17876808, 17896611.
  5-Hydroxyferulic acid => 5-Hydroxyferuloyl-CoA. 5-Hydroxyferulic acid + CoA + ATP <=> 5-Hydroxyferuloyl-CoA + AMP + Diphosphate (R06583, EC 6.2.1.12). Catalysed by 4-coumarate--CoA ligase: 17875950, 17880832, 17884387, 17890764, 17893854, 17895477, 17895671, 17899233.
  Coniferyl aldehyde => Ferulate. Coniferyl aldehyde + H2O + NADP+ <=> Ferulate + NADPH + H+ (R05701, EC 1.2.1.68). Catalysed by coniferyl-aldehyde dehydrogenase: 17892119.
  N1,N5,N10-Tricoumaroyl spermidine <=> N1,N5,N10-Tricaffeoyl spermidine (R08984, EC 1.14.13.-). Catalysed by cytochrome P450 family 98 subfamily A8: 17895263; cytochrome P450 family 98 subfamily A9: 111831892.
  N1,N5,N10-Triferuloyl spermidine <=> N1,N5,N10-Tri(hydroxyferuloyl) spermidine (R08986, EC 1.14.13.-). Catalysed by cytochrome P450 family 98 subfamily A8: 17895263.
  N1,N5,N10-Tri(hydroxyferuloyl) spermidine => N1,N5-Di(hydroxyferuloyl)-N10-sinapoyl spermidine. N1,N5,N10-Tri(hydroxyferuloyl) spermidine + S-Adenosyl-L-methionine <=> N1,N5-Di(hydroxyferuloyl)-N10-sinapoyl spermidine + S-Adenosyl-L-homocysteine (R08987, EC 2.1.1.-). Catalysed by putative caffeoyl-CoA 3-O-methyltransferase: 17894285.
  Caffeate => Caffeoyl-CoA. ATP + Caffeate + CoA <=> AMP + Diphosphate + Caffeoyl-CoA (R01943, EC 6.2.1.12). Catalysed by 4-coumarate--CoA ligase: 17875950, 17880832, 17884387, 17890764, 17893854, 17895477, 17895671, 17899233.
  Caffeate => Ferulate. S-Adenosyl-L-methionine + Caffeate <=> S-Adenosyl-L-homocysteine + Ferulate (R03366, EC 2.1.1.68). Catalysed by caffeic acid 3-O-methyltransferase / acetylserotonin O-methyltransferase / flavone 3'-O-methyltransferase: 17876808, 17896611.
  4-Coumaryl alcohol => 4-Hydroxycinnamyl alcohol 4-D-glucoside. UDP-glucose + 4-Coumaryl alcohol <=> UDP + 4-Hydroxycinnamyl alcohol 4-D-glucoside (R04005, EC 2.4.1.111). Catalysed by coniferyl-alcohol glucosyltransferase: 17876247, 17887384.
  4-Coumaryl alcohol <=> p-Hydroxyphenyl lignin (R04007, EC 1.11.1.7). Catalysed by peroxidase: 111830121, 111831248, 17874579, 17875484, 17875835, 17876006, 17876306, 17876461, 17876691, 17877123, 17877245, 17877267, 17877562, 17877873, 17878296, 17878479, 17878728, 17879415, 17879432, 17879449, 17879453, 17879584, 17879661, 17879669, 17879681, 17879832, 17879841, 17879884, 17880198, 17880959, 17880998, 17881221, 17881618, 17881792, 17881852, 17881916, 17882044, 17882400, 17882633, 17882987, 17883185, 17883229, 17883972, 17884153, 17884670, 17884950, 17885588, 17886154, 17886436, 17886527, 17886618, 17887474, 17887663, 17887959, 17888292, 17888460, 17888934, 17889555, 17889702, 17889733, 17889954, 17890723, 17890872, 17891378, 17892804, 17892932, 17893663, 17893915, 17894478, 17895398, 17896820, 17897014, 17897584, 17899141, 17899568, 17899888, 17900529, 17900805; peroxiredoxin 6: 17900650.
  5-O-Caffeoylshikimic acid => Caffeate. 5-O-Caffeoylshikimic acid + H2O <=> Caffeate + Shikimate (R10701, EC 3.1.1.-). Catalysed by caffeoylshikimate esterase: 17874341, 17881999, 17885159, 17885798, 17887781, 17889339, 17896245, 17899249, 17899879.

Modules complete in this genome
  Monolignol biosynthesis, phenylalanine/tyrosine => monolignol (M00039)
